# Tafa1
Organism: Mus musculus (translated from human by orthology)
Identifier: Q7TPG8
Protein name: Chemokine-like protein TAFA-1

Regulation collected from pathway and interaction resources:
1. Foxp3 (Forkhead box protein P3) regulates transcription of Tafa1 [HTRIdb; PMID 20554955]